Organism: Sulfurimicrobium lacus. Proteins placed by automatic annotation (unreviewed entries).

Member: cysteine desulfurase (EC 2.8.1.7). Genes: iscS (SKTS_15770, A0A6F8VC23)
  (sulfur carrier)-H + L-cysteine = (sulfur carrier)-SH + L-alanine [RHEA:43892]

Pathway: iron-sulfur cluster biosynthesis (cofactor biosynthesis) in Sulfurimicrobium lacus.
